Proline degradation in Alicyclobacillus acidocaldarius sub acidocaldarius Tc-4-1

Genome GCF_000219875.1 (Bacilli); 2 of 2 orthologous groups present.

- AdhE, Succinate-semialdehyde dehydrogenase (COG1012; EC 1.2.1.16): TC41_RS00870 (WP_014463085.1, 510 aa), TC41_RS02015 (WP_014463306.1, 496 aa), TC41_RS02050 (WP_014463314.1, 516 aa), TC41_RS02145 (WP_014463334.1, 514 aa), TC41_RS03340 (WP_041694973.1, 485 aa), TC41_RS03610 (WP_014463644.1, 481 aa), TC41_RS03730 (WP_041694995.1, 480 aa), TC41_RS04020 (WP_014463730.1, 484 aa), TC41_RS05025 (WP_014463936.1, 491 aa), TC41_RS06435 (WP_014464204.1, 480 aa), TC41_RS07000 (WP_014464321.1, 478 aa), TC41_RS12935 (WP_014465523.1, 497 aa)
  (1) succinate semialdehyde + NADP(+) + H2O = succinate + NADPH + 2 H(+). (2) succinate semialdehyde + NAD(+) + H2O = succinate + NADH + 2 H(+)
- PutA, Proline dehydrogenase (COG0506; EC 1.5.5.2): TC41_RS13015 (WP_014465540.1, 307 aa)
  L-proline + a quinone = (S)-1-pyrroline-5-carboxylate + a quinol + H(+)
